Carbohydrate-active enzymes of one genome, by CAZy family (locus or protein name [GenBank protein]).
Glycoside Hydrolases (GH) in 100 proteins; GlycosylTransferases (GT) in 50 proteins; Polysaccharide Lyases (PL) in 6 proteins; Carbohydrate Esterases (CE) in 9 proteins; Carbohydrate-Binding Modules (CBM) in 13 proteins

GH1
  JH305_19045 [WDK86799.1]
GH2
  JH305_21310 [WDK89457.1]
  JH305_07160 [WDK88491.1]
  JH305_16645 [WDK86377.1]
  JH305_15640 [WDK86205.1]
GH3
  JH305_07120 (fragment) [WDK88484.1]
  JH305_07295 (NagZ) [WDK88517.1]
  JH305_15645 [WDK86206.1]
  JH305_19640 [WDK86906.1]
  JH305_21250 [WDK89454.1]
  JH305_09595 [WDK88916.1]
  JH305_06275 [WDK88338.1]
  JH305_07925 [WDK89254.1]
GH5
  JH305_00435 [WDK87333.1]
  JH305_00430 [WDK87332.1]
  JH305_09610 [WDK88919.1]
  JH305_00425 [WDK89146.1]
GH5+CBM2
  JH305_03660 [WDK87883.1]
GH5+CBM63
  JH305_03580 [WDK87872.1]
GH6
  JH305_03585 [WDK89192.1]
  JH305_16635 (fragment) [WDK86375.1]
GH9
  JH305_13020 [WDK85759.1]
GH10
  JH305_21320 [WDK87194.1]
  JH305_21305 [WDK87192.1]
GH12
  JH305_04345 [WDK88003.1]
  JH305_04340 [WDK88002.1]
GH13
  JH305_13485 [WDK85831.1]
  JH305_13435 [WDK85824.1]
  JH305_01075 [WDK87439.1]
  JH305_04435 [WDK89206.1]
  JH305_02455 (TreY) [WDK87682.1]
  JH305_17605 [WDK89399.1]
  JH305_01080 (TreS) [WDK87440.1]
GH15
  JH305_06215 [WDK88326.1]
  JH305_16370 [WDK86329.1]
  JH305_20665 [WDK87084.1]
GH16
  JH305_06810 [WDK88432.1]
GH18
  JH305_15630 [WDK86203.1]
GH19
  JH305_13500 [WDK85833.1]
GH20
  JH305_15635 [WDK86204.1]
GH23
  JH305_12690 [WDK85702.1]
  JH305_13940 [WDK85909.1]
  JH305_04205 [WDK87978.1]
  JH305_05700 [WDK88242.1]
GH28
  JH305_12395 [WDK85646.1]
  JH305_03945 [WDK87932.1]
GH29
  JH305_15625 [WDK86202.1]
  JH305_07125 [WDK88485.1]
GH30
  JH305_05055 [WDK88132.1]
  JH305_06210 [WDK88325.1]
GH31
  JH305_09500 [WDK88899.1]
GH33
  JH305_15730 [WDK86217.1]
GH35
  JH305_13120 [WDK85776.1]
  JH305_09495 [WDK88898.1]
  JH305_15660 [WDK86208.1]
GH37
  JH305_03615 (TreA) [WDK87876.1]
GH39
  JH305_20570 [WDK87065.1]
GH43
  JH305_21340 [WDK87197.1]
  JH305_13085 [WDK89320.1]
GH43+CBM91
  JH305_21245 [WDK89453.1]
  JH305_01155 [WDK87453.1]
  JH305_06755 [WDK89234.1]
GH51
  JH305_06825 [WDK88435.1]
GH53
  JH305_07165 [WDK88492.1]
  JH305_03320 [WDK87830.1]
GH67
  JH305_21230 [WDK89452.1]
GH73
  JH305_10400 (FlgJ) [WDK89057.1]
GH74
  JH305_09485 [WDK88896.1]
GH77
  JH305_02450 [WDK87681.1]
GH84
  JH305_10825 [WDK89131.1]
GH92
  JH305_06230 [WDK88329.1]
  JH305_04515 [WDK88035.1]
  JH305_15655 [WDK86207.1]
  JH305_00155 [WDK87287.1]
GH94
  JH305_21095 [WDK89450.1]
GH95
  JH305_09505 [WDK88900.1]
GH97
  JH305_13450 [WDK85827.1]
  JH305_16650 [WDK86378.1]
GH103
  JH305_11335 [WDK85460.1]
  JH305_03950 (MltB) [WDK87933.1]
  JH305_21525 [WDK87224.1]
GH113
  JH305_17955 [WDK86602.1]
GH121
  JH305_13090 [WDK85771.1]
GH125
  JH305_15650 [WDK89364.1]
GH144
  JH305_12080 [WDK85590.1]
GH146
  JH305_13065 [WDK85767.1]
GH158
  JH305_17655 [WDK86551.1]
GH186
  JH305_21455 [WDK87217.1]
GHnc
  JH305_11425 [WDK85475.1]
  JH305_13545 [WDK89332.1]
  JH305_07070 [WDK89239.1]
  JH305_21955 [WDK89480.1]
  JH305_18490 [WDK86698.1]
  JH305_05940 (MltG) [WDK88284.1]
  JH305_03955 [WDK87934.1]
GT1
  JH305_13285 [WDK85799.1]
  JH305_19905 [WDK86950.1]
GT2
  JH305_13295 [WDK85801.1]
  JH305_18890 [WDK86770.1]
  JH305_18285 [WDK86663.1]
  JH305_19280 [WDK86837.1]
  JH305_08930 [WDK88794.1]
  JH305_19840 [WDK86940.1]
  JH305_17975 [WDK86605.1]
  JH305_05880 [WDK88274.1]
  JH305_15490 [WDK86177.1]
  JH305_20695 [WDK87090.1]
  JH305_03690 (MdoH) [WDK87889.1]
  JH305_17965 [WDK86603.1]
  JH305_09085 [WDK88824.1]
GT2+GT2
  JH305_10320 [WDK89042.1]
GT2+GTnc
  JH305_15870 [WDK86242.1]
GT4
  JH305_13350 [WDK85811.1]
  JH305_04525 [WDK88037.1]
  JH305_18360 [WDK86674.1]
  JH305_09120 [WDK88830.1]
  JH305_05580 [WDK88228.1]
  JH305_19035 [WDK86797.1]
  JH305_18340 [WDK86671.1]
  JH305_09115 [WDK89273.1]
GT5
  JH305_02435 (GlgA) [WDK87678.1]
GT9
  JH305_05785 [WDK88257.1]
GT19
  JH305_07710 (LpxB) [WDK88589.1]
GT20
  JH305_16135 (GgpS) [WDK86285.1]
  JH305_16375 (OtsA) [WDK86330.1]
GT25
  JH305_01410 [WDK87502.1]
GT26
  JH305_13325 [WDK85807.1]
GT28
  JH305_17730 (MurG) [WDK86565.1]
GT30
  JH305_04540 (WaaA) [WDK88040.1]
GT32
  JH305_12995 [WDK85754.1]
GT41
  JH305_05100 [WDK88141.1]
GT51
  JH305_15495 (MtgA) [WDK86178.1]
  JH305_16995 [WDK86442.1]
  JH305_15865 (MrcB) [WDK86241.1]
  JH305_06050 (PbpC) [WDK89225.1]
GT70
  JH305_13335 [WDK85809.1]
GT94
  JH305_13345 [WDK85810.1]
GT119
  JH305_17735 (FtsW) [WDK86566.1]
  JH305_03915 (RodA) [WDK87928.1]
GT121
  JH305_19285 [WDK86838.1]
  JH305_04530 [WDK88038.1]
GTnc
  JH305_04275 [WDK87990.1]
  JH305_18000 [WDK86610.1]
  JH305_03495 [WDK87857.1]
PL1
  JH305_15235 [WDK86133.1]
  JH305_18140 [WDK86635.1]
  JH305_18135 (fragment) [WDK89408.1]
  JH305_18145 [WDK86636.1]
PL3
  JH305_06960 [WDK88459.1]
PL10
  JH305_01010 (PelA) [WDK87429.1]
CE4
  JH305_01830 (PuuE) [WDK87575.1]
CE8
  JH305_12390 [WDK85645.1]
  JH305_01005 [WDK87428.1]
CE9
  JH305_04185 (NagA) [WDK87976.1]
CE11
  JH305_17700 [WDK86559.1]
CE12
  JH305_01120 [WDK87446.1]
  JH305_01180 [WDK87458.1]
CE20
  JH305_09490 [WDK88897.1]
  JH305_21235 [WDK87183.1]
CBM48+GH13
  JH305_02465 (GlgX) [WDK87684.1]
  JH305_01085 (GlgB) [WDK87441.1]
  JH305_16510 (GlgX) [WDK86353.1]
  JH305_02445 (TreZ) [WDK87680.1]
  JH305_02440 [WDK87679.1]
CBM50
  JH305_19490 [WDK86877.1]
  JH305_19310 [WDK86843.1]
  JH305_09270 [WDK88859.1]

The entry described above is Xanthomonas campestris pv. campestris 42-2.